Pathway: Amino sugar and nucleotide sugar metabolism - Tunicatimonas pelagia
KEGG pathway tpel00520
Organism: Tunicatimonas pelagia (Prokaryotes > Bacteria > Bacteroidota > Tunicatimonas)
Genes are placed on KEGG's reference pathway by orthology. The organism may not use every step.
Class: Metabolism > Glycan biosynthesis and metabolism

[UDP-Glc biosynthesis, Glc => UDP-Glc (module M00549, complete in this genome)]
Step 1: alpha-D-Glucose => alpha-D-Glucose 6-phosphate. ATP + alpha-D-Glucose <=> ADP + alpha-D-Glucose 6-phosphate (R01786, EC 2.7.1.2). Catalysed by glucokinase: P0M28_17415. Alternatively: Polyphosphate + alpha-D-Glucose <=> Polyphosphate + alpha-D-Glucose 6-phosphate (R02189, EC 2.7.1.63). Catalysed by polyphosphate glucokinase: P0M28_11945.
Step 2: alpha-D-Glucose 6-phosphate <=> D-Glucose 1-phosphate. D-Glucose 1-phosphate <=> alpha-D-Glucose 6-phosphate (R00959, EC 5.4.2.2). Catalysed by phosphoglucomutase: P0M28_21315.
Step 3: D-Glucose 1-phosphate <=> UDP-glucose. UTP + D-Glucose 1-phosphate <=> Diphosphate + UDP-glucose (R00289, EC 2.7.7.9). Catalysed by UTP--glucose-1-phosphate uridylyltransferase: galU (P0M28_13560).

[GDP-Man biosynthesis, Fru-6P => GDP-Man (module M01000, complete in this genome)]
Step 1: D-Fructose 6-phosphate <=> D-Mannose 6-phosphate. D-Mannose 6-phosphate <=> D-Fructose 6-phosphate (R00772, EC 5.3.1.8). Catalysed by mannose-6-phosphate isomerase: P0M28_08170, P0M28_11430.
Step 2: D-Mannose 6-phosphate <=> D-Mannose 1-phosphate (R01818, EC 5.4.2.8). Catalysed by phosphomannomutase: glmM (P0M28_12605).
Step 3: D-Mannose 1-phosphate <=> GDP-mannose. GTP + D-Mannose 1-phosphate <=> Diphosphate + GDP-mannose (R00885, EC 2.7.7.13). Catalysed by mannose-1-phosphate guanylyltransferase: P0M28_02690, P0M28_12955.

[UDP-Gal biosynthesis, Gal => UDP-Gal (module M00554, complete in this genome)]
Step 1: alpha-D-Galactose => alpha-D-Galactose 1-phosphate. ATP + alpha-D-Galactose <=> ADP + alpha-D-Galactose 1-phosphate (R01092, EC 2.7.1.6). Catalysed by galactokinase: galK (P0M28_12660).
Step 2: alpha-D-Galactose 1-phosphate <=> UDP-alpha-D-galactose. UDP-glucose + alpha-D-Galactose 1-phosphate <=> D-Glucose 1-phosphate + UDP-alpha-D-galactose (R00955, EC 2.7.7.12). Catalysed by UDPglucose--hexose-1-phosphate uridylyltransferase: P0M28_12665.

[UDP-GlcA/GalA biosynthesis, UDP-Glc => UDP-GlcA => UDP-GalA (module M00999, complete in this genome)]
Step 1: UDP-glucose => UDP-glucuronate. UDP-glucose + H2O + 2 NAD+ <=> UDP-glucuronate + 2 NADH + 2 H+ (R00286, EC 1.1.1.22). Catalysed by UDPglucose 6-dehydrogenase: P0M28_06215.
Step 2: UDP-glucuronate <=> UDP-D-galacturonate (R01385, EC 5.1.3.6). Catalysed by UDP-glucuronate 4-epimerase: P0M28_16930.

[UDP-MurNAc biosynthesis, Fru-6P => UDP-MurNAc (module M00995, partly present)]
Step 1: D-Fructose 6-phosphate => D-Glucosamine 6-phosphate. L-Glutamine + D-Fructose 6-phosphate <=> L-Glutamate + D-Glucosamine 6-phosphate (R00768, EC 2.6.1.16). Catalysed by glutamine---fructose-6-phosphate transaminase (isomerizing): glmS (P0M28_22115).
Step 2: D-Glucosamine 6-phosphate <=> alpha-D-Glucosamine 1-phosphate. Reaction R02060. No gene is listed for this step.
Step 3: alpha-D-Glucosamine 1-phosphate => N-Acetyl-alpha-D-glucosamine 1-phosphate. Reaction R05332. No gene is listed for this step.
Step 4: N-Acetyl-alpha-D-glucosamine 1-phosphate => UDP-N-acetyl-alpha-D-glucosamine. Reaction R00416. No gene is listed for this step.
Step 5: UDP-N-acetyl-alpha-D-glucosamine => UDP-N-acetyl-3-(1-carboxyvinyl)-D-glucosamine. Phosphoenolpyruvate + UDP-N-acetyl-alpha-D-glucosamine <=> UDP-N-acetyl-3-(1-carboxyvinyl)-D-glucosamine + Orthophosphate (R00660, EC 2.5.1.7). Catalysed by UDP-N-acetylglucosamine 1-carboxyvinyltransferase: murA (P0M28_09360).
Step 6: UDP-N-acetyl-3-(1-carboxyvinyl)-D-glucosamine => UDP-N-acetylmuramate. UDP-N-acetylmuramate + NAD+ <=> UDP-N-acetyl-3-(1-carboxyvinyl)-D-glucosamine + NADH + H+ (R03191, EC 1.3.1.98). Catalysed by UDP-N-acetylmuramate dehydrogenase: murB (P0M28_22105). Alternatively: UDP-N-acetylmuramate + NADP+ <=> UDP-N-acetyl-3-(1-carboxyvinyl)-D-glucosamine + NADPH + H+ (R03192, EC 1.3.1.98). Catalysed by UDP-N-acetylmuramate dehydrogenase: murB.

[Further reactions]
* 1,6-Anhydro-N-acetyl-beta-muramate => N-Acetylmuramic acid 6-phosphate. ATP + 1,6-Anhydro-N-acetyl-beta-muramate + H2O <=> ADP + N-Acetylmuramic acid 6-phosphate (R12755, EC 2.7.1.170). Catalysed by anhydro-N-acetylmuramic acid kinase: P0M28_09470.
* UDP-glucose <=> UDP-alpha-D-galactose (R00291, EC 5.1.3.2). Catalysed by UDP-glucose 4-epimerase: P0M28_19395, P0M28_25125, P0M28_26870, galE (P0M28_27540).
* D-Glucosamine 6-phosphate => D-Fructose 6-phosphate. D-Glucosamine 6-phosphate + H2O <=> D-Fructose 6-phosphate + Ammonia (R00765, EC 3.5.99.6). Catalysed by glucosamine-6-phosphate deaminase: nagB (P0M28_22135).
* Chitin => N-Acetyl-D-glucosamine. Chitin + H2O <=> N-Acetyl-D-glucosamine + Chitin (R01206, EC 3.2.1.14). Catalysed by chitinase: P0M28_17290.
* Chitin => Chitobiose. Chitin + H2O <=> Chitobiose + Chitin (R02334, EC 3.2.1.14). Catalysed by chitinase: P0M28_17290.
* Chitobiose => N-Acetyl-D-glucosamine. Chitobiose + H2O <=> 2 N-Acetyl-D-glucosamine (R00022, EC 3.2.1.52). Catalysed by hexosaminidase: P0M28_14480.
* N-Acetylmuramic acid 6-phosphate <=> N-Acetyl-D-glucosamine 6-phosphate. (R)-Lactate + N-Acetyl-D-glucosamine 6-phosphate <=> N-Acetylmuramic acid 6-phosphate + H2O (R08555, EC 4.2.1.126). Catalysed by N-acetylmuramic acid 6-phosphate etherase: murQ (P0M28_18525).
* alpha-D-Glucose 6-phosphate <=> beta-D-Fructose 6-phosphate (R02740, EC 5.3.1.9). Catalysed by glucose-6-phosphate isomerase: pgi (P0M28_06020).
* alpha-D-Glucose 6-phosphate <=> D-Fructose 6-phosphate (R13199, EC 5.3.1.9). Catalysed by glucose-6-phosphate isomerase: pgi.
* D-Glucose 1-phosphate <=> CDP-glucose. CTP + D-Glucose 1-phosphate <=> Diphosphate + CDP-glucose (R00956, EC 2.7.7.33). Catalysed by glucose-1-phosphate cytidylyltransferase: rfbF (P0M28_19400).
* D-Glucose 1-phosphate => dTDP-glucose. dTTP + D-Glucose 1-phosphate <=> Diphosphate + dTDP-glucose (R02328, EC 2.7.7.24). Catalysed by glucose-1-phosphate thymidylyltransferase: rfbA (P0M28_17300).
* GDP-mannose => GDP-D-mannuronate. GDP-mannose + H2O + 2 NAD+ <=> GDP-D-mannuronate + 2 NADH + 2 H+ (R00880, EC 1.1.1.132). Catalysed by GDP-mannose 6-dehydrogenase: P0M28_17740.
* D-Fructose => D-Fructose 6-phosphate. ATP + D-Fructose <=> ADP + D-Fructose 6-phosphate (R00760, EC 2.7.1.4). Catalysed by fructokinase: P0M28_27720.

[Modules complete in this genome]
* UDP-Glc biosynthesis, Glc => UDP-Glc (M00549)
* UDP-Gal biosynthesis, Gal => UDP-Gal (M00554)
* UDP-GlcA/GalA biosynthesis, UDP-Glc => UDP-GlcA => UDP-GalA (M00999)
* GDP-Man biosynthesis, Fru-6P => GDP-Man (M01000)
